putrescine biosynthesis III

Organism: Brassica rapa ssp. Pekinensis
Source: ChinesecabbageCyc enzyme list, placed on PMN pathways by enzyme name (computationally predicted pathway/genome database)

Identifier: PWY-46
Synonyms: ODC pathway
Pathway class: Putrescine Biosynthesis
Part of: superpathway of polyamine biosynthesis II
Linked pathways: putrescine -> spermidine biosynthesis I
Evidence in the reference record: experimental

Summary (from the reference record of this pathway):
General Backround The polyamines (the most common of which are putrescine, spermidine, and spermine) are a group of positively charged organic polycations that are involved in many biological processes, including binding to nucleic acids, stabilizing membranes, and stimulating several enzymes [PMID 3157043, 4873311, 1409623, 2185470]. While it is clear that polyamines are essential for normal cell growth, we still do not fully understand their specific molecular functions in vivo [PMID 3157043]. putrescine and spermidine are found in all life forms, and spermine is found mostly in eukaryotes. putrescine can be formed either directly from L-ornithine by ornithine decarboxylase (ODC) (see putrescine biosynthesis III) or indirectly from L-arginine by arginine decarboxylase (ADC) (see putrescine biosynthesis I and putrescine biosynthesis II). While the ODC pathway was considered the only mammalian pathway for polyamine biosynthesis, recently the presence of the ADC pathway in mammals has been demonstrated [PMID 11804860, 14738999]. In higher plants the presence of both pathways has been known for some time [PMID 11537482]. In bacteria, both pathways are common, and are often found side by side in the same organism [PMID 3157043]. About This Pathway In the ODC pathway putrescine is generated in a single reaction from L-ornithine by the enzyme ornithine decarboxylase. L-ornithine can be decarboxylated into putrescine for two purposes - either anabolically, for the generation of putrescine as a polyamine on its own, or as a precursor of spermidine, or catabolically, as a carbon and nitrogen source. Catabolic L-ornithine degradation is illustrated in the pathway superpathway of ornithine degradation. Enteric bacteria possess two forms of ornithine decarboxylase, a biosynthetic (or constitutive) form (for example, ornithine decarboxylase, biosynthetic), apparently present in all strains of Escherichia coli, and a biodegradative (or inducible) form (for example, ornithine decarboxylase, degradative), which is present in only some strains of Escherichia coli [PMID 3157043, 1939141]. Other organisms, such as Pseudomonas aeruginosa appear to have only a single ornithine decarboxylase, which is regulated in a complex manner to ensure proper expression for both polyamine biosynthesis and catabolism. Biosynthetic ornithine decarboxylase is inhibited by both putrescine and spermidine, and is activated by GTP and other nucleotides [PMID 4370496]. A synthetic compound, difluoromethylornithine, is a very potent mechanism-based (suicide) irreversible inhibitor of most ornithine decarboxylases, which has attracted much attention [PMID 6421528]. Interestingly, the Escherichia coli K-12 enzyme is completely immune to this inhibitor [PMID 6800359]. The formation of putrescine by the catalytic action of ornithine decarboxylase in Saccharomyces cerevisiae has been determined utilizing null mutants of the encoding gene (Δspe1) which are unable to grow but can be rescued by addition of polyamines to the growth medium [PMID 7929015, 7492339]. The regulation of the ornithine decarboxylase activity in yeast has been proposed to occur via an antizyme-like mechanism which controls the degradation of the enzyme [PMID 11535806].

Reactions in order:
1. H2O + L-arginine => urea + L-ornithine (EC 3.5.3.1; ARGINASE-RXN)
   enzyme: arginase, encoded by BRAA03G026980.3.5C
2. L-ornithine + H+ => putrescine + CO2 (EC 4.1.1.17; ORNDECARBOX-RXN)
   no enzyme is linked to this step in the database

Genes (1): BRAA03G026980.3.5C
